# Cytoskeleton organisation > plastid movement > motility factor *(CHUP)

Organism: Solanum tuberosum
Source: MapMan bin assignment (Mercator4 v7, UniTato)

Genes assigned to this bin (1):
- Soltu.DM.05G002480

Identifier: 20.5.1
Parent bin: Cytoskeleton organisation > plastid movement
